# Chromatin organisation > nucleosome remodeling > SWI/SNF chromatin remodeling complexes > plant-specific components > component G2481-1

Organism: Capsicum annuum
Source: MapMan bin assignment (PLAZA 5.0)

Genes assigned to this bin (1):
- CAN.G1058.41

Identifier: 12.4.1.3.2
Parent bin: Chromatin organisation > nucleosome remodeling > SWI/SNF chromatin remodeling complexes > plant-specific components
